Target: Pigs
Organism: Mus musculus (translated from human by orthology)
Identifier: Q6PD26
Protein name: GPI-anchor transamidase component PIGS

Regulation collected from pathway and interaction resources:
1. Binding partners, no direction known: Pigt [HINT, IntAct; PMID 11483512, 12802054, 33961781, 35165458, 35551457, 37684232]